# Aminobenzoate degradation - Legionella cherrii
KEGG pathway lcj00627
Organism: Legionella cherrii (Prokaryotes > Bacteria > other Gammaproteobacteria > Legionella)
Genes are placed on KEGG's reference pathway by orthology. The organism may not use every step.
Class: Metabolism > Xenobiotics biodegradation and metabolism

[Reactions]
  2,3-Dihydroxybenzoate => Catechol. 2,3-Dihydroxybenzoate <=> Catechol + CO2 (R00821, EC 4.1.1.46). Catalysed by 2,3-dihydroxybenzoate decarboxylase: NCTC11976_01414.
  Benzoyl phosphate => Benzoate. Benzoyl phosphate + H2O <=> Benzoate + Orthophosphate (R01421, EC 3.6.1.7). Catalysed by acylphosphatase: yccX (NCTC11976_01834).
  Phenol => 4-Hydroxybenzoate. 4-Hydroxybenzoate <=> Phenol + CO2 (R01238, EC 4.1.1.61). Catalysed by flavin prenyltransferase: ubiX (NCTC11976_00868).
  Benzamide => Benzoate. Benzamide + H2O <=> Benzoate + Ammonia (R05590, EC 3.5.1.4). Catalysed by amidase: gatA_1 (NCTC11976_01805), nylA (NCTC11976_02304).
